PpGpp biosynthesis in Streptococcus pneumoniae TIGR4

Class: Purine metabolism. Proteins placed by automatic annotation (unreviewed entries).

Sub-pathway: ppGpp from GTP
Step 1 of 2: GTP diphosphokinase (EC 2.7.6.5). Genes: relA (SP_1645, A0A0H2UR16)
  GTP + ATP = guanosine 3'-diphosphate 5'-triphosphate + AMP [RHEA:22088]

Not placed at a step:
Other members. Genes: SP_1097 (A0A0H2UPY1)
